Pathway: Proteasome - Ignicoccus hospitalis
KEGG pathway iho03050
Organism: Ignicoccus hospitalis (Prokaryotes > Archaea > Thermoproteota > Ignicoccus)
Projected from a reference pathway through KEGG orthologs, so not all of it need apply to this organism.
Class: Genetic Information Processing > Folding, sorting and degradation

Genes:
- Igni_0587: 26S proteasome subunit P45 family [K03420]
- Igni_0453: Proteasome endopeptidase complex [K03432; EC 3.4.25.1]
- Igni_0616: Proteasome endopeptidase complex [K03433; EC 3.4.25.1]
- Igni_0980: Proteasome endopeptidase complex [K03433; EC 3.4.25.1]
